A KEGG organism pathway
Organism: Listeria marthii (Prokaryotes > Bacteria > Bacilli > Listeria)
The steps and any description are KEGG's general ones. This genome's genes are matched to them by orthology.

## Reaction sequence 1
1. Chorismate <=> Isochorismate (R01717, EC 5.4.4.2). Catalysed by menaquinone-specific isochorismate synthase: LAX80_008045.
2. Isochorismate => 2-Succinyl-5-enolpyruvyl-6-hydroxy-3-cyclohexene-1-carboxylate. Isochorismate + 2-Oxoglutarate <=> 2-Succinyl-5-enolpyruvyl-6-hydroxy-3-cyclohexene-1-carboxylate + CO2 (R08165, EC 2.2.1.9). Catalysed by 2-succinyl-5-enolpyruvyl-6-hydroxy-3-cyclohexene-1-carboxylate synthase: menD (LAX80_008040).
3. 2-Succinyl-5-enolpyruvyl-6-hydroxy-3-cyclohexene-1-carboxylate => (1R,6R)-6-Hydroxy-2-succinylcyclohexa-2,4-diene-1-carboxylate. 2-Succinyl-5-enolpyruvyl-6-hydroxy-3-cyclohexene-1-carboxylate <=> (1R,6R)-6-Hydroxy-2-succinylcyclohexa-2,4-diene-1-carboxylate + Pyruvate (R08166, EC 4.2.99.20). Catalysed by 2-succinyl-6-hydroxy-2,4-cyclohexadiene-1-carboxylate synthase: menH (LAX80_008035).
4. (1R,6R)-6-Hydroxy-2-succinylcyclohexa-2,4-diene-1-carboxylate => 2-Succinylbenzoate. 2-Succinylbenzoate + H2O <=> (1R,6R)-6-Hydroxy-2-succinylcyclohexa-2,4-diene-1-carboxylate (R04031, EC 4.2.1.113). Catalysed by o-succinylbenzoate synthase: menC (LAX80_012190).
5. 2-Succinylbenzoate => 2-Succinylbenzoyl-CoA. ATP + 2-Succinylbenzoate + CoA <=> AMP + Diphosphate + 2-Succinylbenzoyl-CoA (R04030, EC 6.2.1.26). Catalysed by o-succinylbenzoate---CoA ligase: LAX80_008025.
6. 2-Succinylbenzoyl-CoA <=> 1,4-Dihydroxy-2-naphthoyl-CoA. 2-Succinylbenzoyl-CoA <=> 1,4-Dihydroxy-2-naphthoyl-CoA + H2O (R07263, EC 4.1.3.36). Catalysed by naphthoate synthase: menB (LAX80_008030).
7. 1,4-Dihydroxy-2-naphthoyl-CoA => 1,4-Dihydroxy-2-naphthoate. 1,4-Dihydroxy-2-naphthoyl-CoA + H2O <=> 1,4-Dihydroxy-2-naphthoate + CoA (R07262, EC 3.1.2.28). Catalysed by 1,4-dihydroxy-2-naphthoyl-CoA hydrolase: menI (LAX80_011510).
8. 1,4-Dihydroxy-2-naphthoate + all-trans-Polyprenyl diphosphate => Demethylmenaquinol. all-trans-Polyprenyl diphosphate + 1,4-Dihydroxy-2-naphthoate <=> Demethylmenaquinol + Diphosphate + CO2 (R10757, EC 2.5.1.74). Catalysed by 1,4-dihydroxy-2-naphthoate polyprenyltransferase: LAX80_008050.
9. Demethylmenaquinol => Menaquinol. Demethylmenaquinol + S-Adenosyl-L-methionine <=> Menaquinol + S-Adenosyl-L-homocysteine (R09736, EC 2.1.1.163). Catalysed by demethylmenaquinone methyltransferase / 2-methoxy-6-polyprenyl-1,4-benzoquinol methylase: menG (LAX80_009495).

## Further reactions
* 2-Methoxy-6-all-trans-polyprenyl-1,4-benzoquinol => 5-Methoxy-2-methyl-3-(all-trans-polyprenyl)benzene-1,4-diol. S-Adenosyl-L-methionine + 2-Methoxy-6-all-trans-polyprenyl-1,4-benzoquinol <=> S-Adenosyl-L-homocysteine + 5-Methoxy-2-methyl-3-(all-trans-polyprenyl)benzene-1,4-diol (R09737, EC 2.1.1.201). Catalysed by demethylmenaquinone methyltransferase / 2-methoxy-6-polyprenyl-1,4-benzoquinol methylase: menG.
* Phylloquinone => Phylloquinol. Phylloquinone + NADH + H+ <=> Phylloquinol + NAD+ (R03816, EC 1.6.5.2). Catalysed by NAD(P)H dehydrogenase (quinone): LAX80_008785; NAD(P)H dehydrogenase (quinone): LAX80_002065.
* Menaquinone => Menaquinol. Menaquinone + H+ + NADH <=> Menaquinol + NAD+ (R02964, EC 1.6.5.2). Catalysed by NAD(P)H dehydrogenase (quinone): LAX80_008785; NAD(P)H dehydrogenase (quinone): LAX80_002065.
* 2-Polyprenyl-6-methoxy-1,4-benzoquinone + S-Adenosyl-L-methionine <=> 2-Polyprenyl-3-methyl-6-methoxy-1,4-benzoquinone + S-Adenosyl-L-homocysteine (R08774). Catalysed by demethylmenaquinone methyltransferase / 2-methoxy-6-polyprenyl-1,4-benzoquinol methylase: menG.

## Compounds on the reference map, across all species
L-Tyrosine; 4-Hydroxybenzoate; p-Coumaroyl-CoA; Chorismate; Geranyl diphosphate; Geranylgeranyl diphosphate; Ubiquinol; trans-Cinnamate; Homogentisate; 4-Coumarate; Menaquinone; Isochorismate; 3-(4-Hydroxyphenyl)pyruvate; Phylloquinone; alpha-Tocopherol; gamma-Tocopherol; 2-Succinylbenzoate; 4-Hydroxybenzoyl-CoA; 2-Succinylbenzoyl-CoA; Phylloquinol; 1,4-Dihydroxy-2-naphthoate; (R)-3-(4-Hydroxyphenyl)lactate; 4-(beta-D-Glucosyloxy)benzoate; all-trans-Nonaprenyl diphosphate; Phytyl diphosphate; 2-Polyprenylphenol; (1R,6R)-6-Hydroxy-2-succinylcyclohexa-2,4-diene-1-carboxylate; Menaquinol; all-trans-Polyprenyl diphosphate; 4-Hydroxy-3-polyprenylbenzoate; Vitamin K1 epoxide; Spirodilactone; Geranylhydroquinone; 2-Phytyl-1,4-naphthoquinone; delta-Tocopherol; beta-Tocopherol; alpha-Tocotrienol; beta-Tocotrienol; gamma-Tocotrienol; delta-Tocotrienol; 1,4-Dihydroxy-2-naphthoyl-CoA; 2-Methyl-6-phytylquinol; 2,3-Dimethyl-5-phytylquinol; 2-Succinyl-5-enolpyruvyl-6-hydroxy-3-cyclohexene-1-carboxylate; Plastoquinol-9; Futalosine; Dehypoxanthine futalosine; Cyclic dehypoxanthine futalosine; 1,4-Dihydroxy-6-naphthoate; Shikonin; 2-Polyprenyl-6-hydroxyphenol; 2-Polyprenyl-6-methoxyphenol; 3,4-Dihydroxy-5-polyprenylbenzoate; 3-Methoxy-4-hydroxy-5-polyprenylbenzoate; 2-Methyl-6-solanyl-1,4-benzoquinol; Geranyl-hydroxybenzoate; 3''-Hydroxy-geranylhydroquinone; Deoxyshikonin; Dihydroechinofuran; Dihydroshikonofuran; Demethylmenaquinol; 2-Methoxy-6-all-trans-polyprenyl-1,4-benzoquinol; 5-Methoxy-2-methyl-3-(all-trans-polyprenyl)benzene-1,4-diol; 2,3-Epoxymenaquinone; 6-Geranylgeranyl-2-methylbenzene-1,4-diol; 6-Geranylgeranyl-2,3-dimethylbenzene-1,4-diol; 3-[(1-Carboxyvinyl)oxy]benzoate; 6-Amino-6-deoxyfutalosine; Demethylphylloquinol; 3-Demethylubiquinol; 2-Carboxy-1,4-naphthoquinone

Name of this pathway: Ubiquinone and other terpenoid-quinone biosynthesis - Listeria marthii
KEGG pathway lmar00130
Class: Metabolism > Metabolism of cofactors and vitamins

Ubiquinone (UQ), also called coenzyme Q, and plastoquinone (PQ) are electron carriers in oxidative phosphorylation and photosynthesis, respectively. The quinoid nucleus of ubiquinone is derived from the shikimate pathway; 4-hydroxybenzoate is directly formed from chorismate in bacteria, while it can be formed from either chorismate or tyrosine in yeast. The following biosynthesis of terpenoid moiety involves reactions of prenylation, decarboxylation, and three hydroxylations alternating with three methylations. The order of these reactions are somewhat different between bacteria and yeast. Phylloquinone (vitamin K1), menaquinone (vitamin K2), and tocopherol (vitamin E) are fat-soluble vitamins. Phylloquinone is a compound present in all photosynthetic plants serving as a cofactor for photosystem I-mediated electron transport. Menaquinone is an obligatory component of the electron-transfer pathway in bacteria.

## Modules complete in this genome
* Menaquinone biosynthesis, chorismate (+ polyprenyl-PP) => menaquinol (M00116)

## Related pathways
* Oxidative phosphorylation; Phenylalanine, tyrosine and tryptophan biosynthesis; Terpenoid backbone biosynthesis
